COX4I1: predicted functional interactions
Reactome functional interaction network. Organism: Homo sapiens.

- COX4I1 has a predicted functional interaction (classifier score) with ATP5F1A (0.88), ATP5F1C (0.94), ATP5F1D (0.94), ATP5PB (0.88), ATP5PD (0.91), ATP5PO (0.94), COX7B2 (0.96), CYC1 (0.97), DLST (0.96), FXN (0.89), LETM1 (0.90), MT-CYB (0.94), NDUFA1 (0.94), NDUFA10 (0.94), NDUFA12 (0.92), NDUFA2 (0.91), NDUFA3 (0.90), NDUFA5 (0.95), NDUFA6 (0.89), NDUFA7 (0.97), NDUFA8 (0.95), NDUFA9 (0.97), NDUFB10 (0.94), NDUFB2 (0.89), NDUFB3 (0.92), NDUFB4 (0.92), NDUFB5 (0.93), NDUFB6 (0.95), NDUFB7 (0.88), NDUFB8 (0.93), NDUFB9 (0.91), NDUFC1 (0.90), NDUFC2 (0.97), NDUFS1 (0.95), NDUFS2 (0.97), NDUFS3 (0.95), NDUFS4 (0.89), NDUFS5 (0.89), NDUFS6 (0.92), NDUFS8 (0.93), NDUFV1 (0.91), NDUFV2 (0.95), NDUFV3 (0.91), SLC15A3 (0.89), TFAM (0.90), UQCR10 (0.95), UQCR11 (0.95), UQCRB (0.97), UQCRC1 (0.95), UQCRC2 (0.96), UQCRFS1 (0.99), UQCRH (0.95), UQCRQ (0.96), VDAC1 (0.90), VDAC2 (0.90).